# Phosphatidylinositol signaling system - Corvus cornix (hooded crow)
KEGG pathway ccw04070
Organism: Corvus cornix (hooded crow) (Eukaryotes > Animals > Birds > Passeriformes)
The steps and any description are KEGG's general ones. This genome's genes are matched to them by orthology.
Class: Environmental Information Processing > Signal transduction

## Reactions
- 1D-myo-Inositol 3-phosphate => myo-Inositol. 1D-myo-Inositol 3-phosphate + H2O <=> myo-Inositol + Orthophosphate (R01187, EC 3.1.3.25). Catalysed by myo-inositol-1(or 4)-monophosphatase: IMPA1 (104692787), IMPA2 (104687341).
- 1-Phosphatidyl-D-myo-inositol => 1,2-Diacyl-sn-glycerol + Inositol 1-phosphate. 1-Phosphatidyl-D-myo-inositol + H2O <=> Inositol 1-phosphate + 1,2-Diacyl-sn-glycerol (R03332, EC 3.1.4.11). Catalysed by phosphatidylinositol phospholipase C, gamma-1: 104692596, PLCG1 (104687887); phosphatidylinositol phospholipase C, delta: PLCD1 (104686410), PLCD3 (104698537), PLCD4 (104693970); phosphatidylinositol phospholipase C, beta: PLCB4 (104691520), PLCB2 (104692980), PLCB1 (104691519); phosphatidylinositol phospholipase C, gamma-2: PLCG2 (104691823); phosphatidylinositol phospholipase C, epsilon: PLCE1 (104696321); phosphatidylinositol phospholipase C, zeta: PLCZ1 (104692298).
- Inositol 1-phosphate => myo-Inositol. Inositol 1-phosphate + H2O <=> myo-Inositol + Orthophosphate (R01185, EC 3.1.3.25). Catalysed by myo-inositol-1(or 4)-monophosphatase: IMPA1, IMPA2.
- 1,2-Diacyl-sn-glycerol => Phosphatidate. ATP + 1,2-Diacyl-sn-glycerol <=> ADP + Phosphatidate (R02240, EC 2.7.1.107). Catalysed by diacylglycerol kinase (ATP): DGKD (104683669), DGKQ (104689819), DGKB (104689134), DGKH (104693149), DGKZ (104698157), 104691579, DGKI (104696197), DGKE (104694353).
- Phosphatidate => CDP-diacylglycerol. CTP + Phosphatidate <=> Diphosphate + CDP-diacylglycerol (R01799, EC 2.7.7.41). Catalysed by phosphatidate cytidylyltransferase: CDS2 (104683775), CDS1 (104697333).
- 1-Phosphatidyl-D-myo-inositol => 1-Phosphatidyl-1D-myo-inositol 4-phosphate. ATP + 1-Phosphatidyl-D-myo-inositol <=> ADP + 1-Phosphatidyl-1D-myo-inositol 4-phosphate (R03361, EC 2.7.1.67). Catalysed by phosphatidylinositol 4-kinase A: PI4KA (104688603); phosphatidylinositol 4-kinase type 2: PI4K2B (104690698), PI4K2A (104697900).
- 1-Phosphatidyl-1D-myo-inositol 4-phosphate => 1-Phosphatidyl-D-myo-inositol 4,5-bisphosphate. ATP + 1-Phosphatidyl-1D-myo-inositol 4-phosphate <=> ADP + 1-Phosphatidyl-D-myo-inositol 4,5-bisphosphate (R03469, EC 2.7.1.68). Catalysed by 1-phosphatidylinositol-4-phosphate 5-kinase: PIP5K1B (104685216), PIP5K1C (104696960).
- 1-Phosphatidyl-D-myo-inositol 4,5-bisphosphate => D-myo-Inositol 1,4,5-trisphosphate + 1,2-Diacyl-sn-glycerol. 1-Phosphatidyl-D-myo-inositol 4,5-bisphosphate + H2O <=> D-myo-Inositol 1,4,5-trisphosphate + 1,2-Diacyl-sn-glycerol (R03435, EC 3.1.4.11). Catalysed by phosphatidylinositol phospholipase C, gamma-1: 104692596, PLCG1; phosphatidylinositol phospholipase C, delta: PLCD1, PLCD3, PLCD4; phosphatidylinositol phospholipase C, beta: PLCB4, PLCB2, PLCB1; phosphatidylinositol phospholipase C, gamma-2: PLCG2; phosphatidylinositol phospholipase C, epsilon: PLCE1; phosphatidylinositol phospholipase C, zeta: PLCZ1.
- D-myo-Inositol 1,4,5-trisphosphate => 1D-myo-Inositol 1,4-bisphosphate. D-myo-Inositol 1,4,5-trisphosphate + H2O <=> 1D-myo-Inositol 1,4-bisphosphate + Orthophosphate (R03394, EC 3.1.3.56). Catalysed by inositol polyphosphate 5-phosphatase INPP5A: INPP5A (104694952).
- myo-Inositol 4-phosphate => myo-Inositol. myo-Inositol 4-phosphate + H2O <=> myo-Inositol + Orthophosphate (R01186, EC 3.1.3.25). Catalysed by myo-inositol-1(or 4)-monophosphatase: IMPA1, IMPA2.
- D-myo-Inositol 1,4,5-trisphosphate => 1D-myo-Inositol 1,3,4,5-tetrakisphosphate. ATP + D-myo-Inositol 1,4,5-trisphosphate <=> ADP + 1D-myo-Inositol 1,3,4,5-tetrakisphosphate (R03433, EC 2.7.1.127). Catalysed by 1D-myo-inositol-triphosphate 3-kinase: ITPKA (104688196), ITPKB (104685713).
- 1D-myo-Inositol 1,3,4,5-tetrakisphosphate => 1D-myo-Inositol 1,3,4-trisphosphate. 1D-myo-Inositol 1,3,4,5-tetrakisphosphate + H2O <=> 1D-myo-Inositol 1,3,4-trisphosphate + Orthophosphate (R03430, EC 3.1.3.56). Catalysed by inositol polyphosphate 5-phosphatase INPP5A: INPP5A.
- 1D-myo-Inositol 1,3,4-trisphosphate => 1D-myo-Inositol 1,3,4,6-tetrakisphosphate. ATP + 1D-myo-Inositol 1,3,4-trisphosphate <=> ADP + 1D-myo-Inositol 1,3,4,6-tetrakisphosphate (R03429, EC 2.7.1.159). Catalysed by inositol-1,3,4-trisphosphate 5/6-kinase / inositol-tetrakisphosphate 1-kinase: ITPK1 (104688688).
- 1D-myo-Inositol 1,3,4,6-tetrakisphosphate => 1D-myo-Inositol 1,3,4,5,6-pentakisphosphate. ATP + 1D-myo-Inositol 1,3,4,6-tetrakisphosphate <=> ADP + 1D-myo-Inositol 1,3,4,5,6-pentakisphosphate (R03478, EC 2.7.1.140). Catalysed by inositol-polyphosphate multikinase: IPMK (104695108).
- 1D-myo-Inositol 1,3,4,5,6-pentakisphosphate => Phytic acid. Phytic acid + ADP <=> 1D-myo-Inositol 1,3,4,5,6-pentakisphosphate + ATP (R05202, EC 2.7.1.158). Catalysed by inositol-pentakisphosphate 2-kinase: IPPK (104683418).
- Phytic acid => 1-Diphosinositol pentakisphosphate. ATP + Phytic acid <=> ADP + 1-Diphosinositol pentakisphosphate (R05799, EC 2.7.4.24). Catalysed by inositol-hexakisphosphate/diphosphoinositol-pentakisphosphate 1-kinase: PPIP5K1 (104683847), PPIP5K2 (104693196).
- 1-Diphosinositol pentakisphosphate => 1D-myo-Inositol 1,5-bis(diphosphate) 2,3,4,6-tetrakisphosphate. ATP + 1-Diphosinositol pentakisphosphate <=> ADP + 1D-myo-Inositol 1,5-bis(diphosphate) 2,3,4,6-tetrakisphosphate (R10548, EC 2.7.4.21). Catalysed by inositol-hexakisphosphate 5-kinase: IP6K2 (104683278), IP6K1 (104683199), IP6K3 (104692377).
- Phytic acid => 5-PP-InsP5. ATP + Phytic acid <=> ADP + 5-PP-InsP5 (R09087, EC 2.7.4.21). Catalysed by inositol-hexakisphosphate 5-kinase: IP6K2, IP6K1, IP6K3.
- 5-PP-InsP5 => 1D-myo-Inositol 1,5-bis(diphosphate) 2,3,4,6-tetrakisphosphate. ATP + 5-PP-InsP5 <=> ADP + 1D-myo-Inositol 1,5-bis(diphosphate) 2,3,4,6-tetrakisphosphate (R08964, EC 2.7.4.24). Catalysed by inositol-hexakisphosphate/diphosphoinositol-pentakisphosphate 1-kinase: PPIP5K1, PPIP5K2.
- 1D-myo-Inositol 1,3,4-trisphosphate => D-myo-Inositol 1,3-bisphosphate. 1D-myo-Inositol 1,3,4-trisphosphate + H2O <=> D-myo-Inositol 1,3-bisphosphate + Orthophosphate (R10950, EC 3.1.3.66). Catalysed by inositol polyphosphate-4-phosphatase: INPP4A (104686042), INPP4B (104697266).
- D-myo-Inositol 1,3-bisphosphate => Inositol 1-phosphate. D-myo-Inositol 1,3-bisphosphate + H2O <=> Inositol 1-phosphate + Orthophosphate (R03330, EC 3.1.3.64). Catalysed by myotubularin: MTM1 (104691682).
- 1D-myo-Inositol 1,3,4,5-tetrakisphosphate => 1D-myo-Inositol 1,3,4,5,6-pentakisphosphate. ATP + 1D-myo-Inositol 1,3,4,5-tetrakisphosphate <=> ADP + 1D-myo-Inositol 1,3,4,5,6-pentakisphosphate (R10953, EC 2.7.1.151). Catalysed by inositol-polyphosphate multikinase: IPMK.
- D-myo-Inositol 1,4,5-trisphosphate => 1D-myo-Inositol 1,4,5,6-tetrakisphosphate. ATP + D-myo-Inositol 1,4,5-trisphosphate <=> ADP + 1D-myo-Inositol 1,4,5,6-tetrakisphosphate (R05800, EC 2.7.1.151). Catalysed by inositol-polyphosphate multikinase: IPMK.
- 1D-myo-Inositol 1,4,5,6-tetrakisphosphate => 1D-myo-Inositol 1,3,4,5,6-pentakisphosphate. ATP + 1D-myo-Inositol 1,4,5,6-tetrakisphosphate <=> ADP + 1D-myo-Inositol 1,3,4,5,6-pentakisphosphate (R05801, EC 2.7.1.151). Catalysed by inositol-polyphosphate multikinase: IPMK.
- 1-Phosphatidyl-D-myo-inositol 4,5-bisphosphate => 1-Phosphatidyl-1D-myo-inositol 4-phosphate. 1-Phosphatidyl-D-myo-inositol 4,5-bisphosphate + H2O <=> 1-Phosphatidyl-1D-myo-inositol 4-phosphate + Orthophosphate (R04404, EC 3.1.3.36). Catalysed by inositol polyphosphate 5-phosphatase INPP5B/F: OCRL (104691587); inositol polyphosphate 5-phosphatase INPP5E: INPP5E (104688354); synaptojanin: SYNJ1 (104684200), SYNJ2 (104689865).
- 1-Phosphatidyl-1D-myo-inositol 4-phosphate => 1-Phosphatidyl-1D-myo-inositol 3,4-bisphosphate. ATP + 1-Phosphatidyl-1D-myo-inositol 4-phosphate <=> ADP + 1-Phosphatidyl-1D-myo-inositol 3,4-bisphosphate (R05795, EC 2.7.1.154). Catalysed by phosphatidylinositol-4-phosphate 3-kinase: PIK3C2G (104692271), PIK3C2A (104684201), PIK3C2B (104692486); phosphoinositide-3-kinase regulatory subunit alpha/beta/delta: PIK3R3 (104695234), PIK3R1 (104686712), PIK3R2 (104696977).
- 1-Phosphatidyl-1D-myo-inositol 3,4-bisphosphate => 1-Phosphatidyl-1D-myo-inositol 3-phosphate. D-myo-Inositol 3,4-bisphosphate + H2O <=> 1D-myo-Inositol 3-phosphate + Orthophosphate (R04372, EC 3.1.3.66). Catalysed by inositol polyphosphate-4-phosphatase: INPP4A, INPP4B.
- 1-Phosphatidyl-1D-myo-inositol 3-phosphate => 1-Phosphatidyl-D-myo-inositol. 1-Phosphatidyl-1D-myo-inositol 3-phosphate + H2O <=> 1-Phosphatidyl-D-myo-inositol + Orthophosphate (R03363, EC 3.1.3.64, 3.1.3.67). Catalysed by myotubularin: MTM1; phosphatidylinositol-3,4,5-trisphosphate 3-phosphatase and dual-specificity protein phosphatase PTEN: PTEN (104695072).
- 1-Phosphatidyl-D-myo-inositol => 1-Phosphatidyl-1D-myo-inositol 3-phosphate. ATP + 1-Phosphatidyl-D-myo-inositol <=> ADP + 1-Phosphatidyl-1D-myo-inositol 3-phosphate (R03362, EC 2.7.1.137, 2.7.1.154). Catalysed by phosphatidylinositol 3-kinase: PIK3C3 (104694819); phosphatidylinositol-4-phosphate 3-kinase: PIK3C2G, PIK3C2A, PIK3C2B; phosphoinositide-3-kinase regulatory subunit alpha/beta/delta: PIK3R3, PIK3R1, PIK3R2.
- 1-Phosphatidyl-1D-myo-inositol 3-phosphate => 1-Phosphatidyl-1D-myo-inositol 3,5-bisphosphate. ATP + 1-Phosphatidyl-1D-myo-inositol 3-phosphate <=> ADP + 1-Phosphatidyl-1D-myo-inositol 3,5-bisphosphate (R05802, EC 2.7.1.150). Catalysed by 1-phosphatidylinositol-3-phosphate 5-kinase: PIKFYVE (104693820).
- 1-Phosphatidyl-1D-myo-inositol 3,5-bisphosphate => 1-Phosphatidyl-1D-myo-inositol 5-phosphate. 1-Phosphatidyl-1D-myo-inositol 3,5-bisphosphate + H2O <=> 1-Phosphatidyl-1D-myo-inositol 5-phosphate + Orthophosphate (R10928, EC 3.1.3.95). Catalysed by myotubularin: MTM1; myotubularin-related protein 1/2: MTMR1 (104691681), MTMR2 (104690075); myotubularin-related protein 3/4: MTMR4 (104695802), MTMR3 (104695032); myotubularin-related protein 6/7/8: MTMR6 (104690010), MTMR7 (104690603), MTMR8 (104691604); myotubularin-related protein 14: MTMR14 (104683318).
- 1-Phosphatidyl-1D-myo-inositol 5-phosphate => 1-Phosphatidyl-D-myo-inositol 4,5-bisphosphate. ATP + 1-Phosphatidyl-1D-myo-inositol 5-phosphate <=> ADP + 1-Phosphatidyl-D-myo-inositol 4,5-bisphosphate (R05803, EC 2.7.1.149). Catalysed by 1-phosphatidylinositol-5-phosphate 4-kinase: PIP4K2B (104684189), PIP4K2A (104689225).
- 1-Phosphatidyl-D-myo-inositol 4,5-bisphosphate => Phosphatidylinositol-3,4,5-trisphosphate. ATP + 1-Phosphatidyl-D-myo-inositol 4,5-bisphosphate <=> ADP + Phosphatidylinositol-3,4,5-trisphosphate (R04545, EC 2.7.1.153). Catalysed by phosphatidylinositol-4,5-bisphosphate 3-kinase catalytic subunit alpha/beta/delta: PIK3CA (104688020), PIK3CB (104693039), PIK3CD (104693336); phosphoinositide-3-kinase regulatory subunit alpha/beta/delta: PIK3R3, PIK3R1, PIK3R2.
- Phosphatidylinositol-3,4,5-trisphosphate => 1-Phosphatidyl-D-myo-inositol 4,5-bisphosphate. Phosphatidylinositol-3,4,5-trisphosphate + H2O <=> 1-Phosphatidyl-D-myo-inositol 4,5-bisphosphate + Orthophosphate (R04513, EC 3.1.3.67). Catalysed by phosphatidylinositol-3,4,5-trisphosphate 3-phosphatase and dual-specificity protein phosphatase PTEN: PTEN.
- 1-Phosphatidyl-D-myo-inositol 4,5-bisphosphate => 1-Phosphatidyl-1D-myo-inositol 5-phosphate. 1-Phosphatidyl-D-myo-inositol 4,5-bisphosphate + H2O <=> 1-Phosphatidyl-1D-myo-inositol 5-phosphate + Orthophosphate (R08981, EC 3.1.3.78). Catalysed by phosphatidylinositol-4,5-bisphosphate 4-phosphatase: PIP4P2 (104692756).
- Phosphatidylinositol-3,4,5-trisphosphate => 1-Phosphatidyl-1D-myo-inositol 3,4-bisphosphate. Phosphatidylinositol-3,4,5-trisphosphate + H2O <=> 1-Phosphatidyl-1D-myo-inositol 3,4-bisphosphate + Orthophosphate (R09827, EC 3.1.3.36, 3.1.3.86). Catalysed by inositol polyphosphate 5-phosphatase INPP5B/F: OCRL; phosphatidylinositol-3,4,5-trisphosphate 5-phosphatase 1: INPP5D (104683678); phosphatidylinositol-3,4,5-trisphosphate 5-phosphatase 2: INPPL1 (104687164), 104691345; inositol polyphosphate 5-phosphatase INPP5E: INPP5E; synaptojanin: SYNJ1, SYNJ2.
- 1-Phosphatidyl-1D-myo-inositol 3,4-bisphosphate => 1-Phosphatidyl-1D-myo-inositol 4-phosphate. 1-Phosphatidyl-1D-myo-inositol 3,4-bisphosphate + H2O <=> 1-Phosphatidyl-1D-myo-inositol 4-phosphate + Orthophosphate (R06875, EC 3.1.3.64). Catalysed by myotubularin: MTM1.
- 1-Phosphatidyl-1D-myo-inositol 4-phosphate => 1,2-Diacyl-sn-glycerol + 1D-myo-Inositol 1,4-bisphosphate. 1-Phosphatidyl-1D-myo-inositol 4-phosphate + H2O <=> 1D-myo-Inositol 1,4-bisphosphate + 1,2-Diacyl-sn-glycerol (R10952, EC 3.1.4.11). Catalysed by phosphatidylinositol phospholipase C, gamma-1: 104692596, PLCG1; phosphatidylinositol phospholipase C, delta: PLCD1, PLCD3, PLCD4; phosphatidylinositol phospholipase C, beta: PLCB4, PLCB2, PLCB1; phosphatidylinositol phospholipase C, gamma-2: PLCG2; phosphatidylinositol phospholipase C, epsilon: PLCE1; phosphatidylinositol phospholipase C, zeta: PLCZ1.
- 1-Phosphatidyl-1D-myo-inositol 4-phosphate => 1-Phosphatidyl-D-myo-inositol. 1-Phosphatidyl-1D-myo-inositol 4-phosphate + H2O <=> 1-Phosphatidyl-D-myo-inositol + Orthophosphate (R11680, EC 3.1.3.-). Catalysed by phosphatidylinositol 4-phosphatase: SACM1L (104689276); phosphatidylinositol 4-phosphatase: INPP5F (104694791).
- 1-Phosphatidyl-D-myo-inositol => 1-Phosphatidyl-1D-myo-inositol 5-phosphate. ATP + 1-Phosphatidyl-D-myo-inositol <=> ADP + 1-Phosphatidyl-1D-myo-inositol 5-phosphate (R10951, EC 2.7.1.150). Catalysed by 1-phosphatidylinositol-3-phosphate 5-kinase: PIKFYVE.

## Other genes on the map
- BPNT2 (104690427): LOW QUALITY PROTEIN: Golgi-resident adenosine 3',5'-bisphosphate 3'-phosphatase [K15759; EC 3.1.3.7]
- ITPR1 (104683516): inositol 1,4,5-trisphosphate receptor type 1 isoform X1 [K04958]
- ITPR2 (104696157): inositol 1,4,5-trisphosphate receptor type 2 isoform X4 [K04959]
- ITPR3 (104692535): inositol 1,4,5-trisphosphate receptor type 3 [K04960]
- PRKCA (104696032): protein kinase C alpha type isoform X1 [K02677; EC 2.7.11.13]
- PRKCB (104684988): protein kinase C beta type isoform X1 [K19662; EC 2.7.11.13]
- CALM1 (104685975): calmodulin-1 [K02183]
- 104695950: calmodulin, striated muscle [K02183]
- CALM2 (104685755): calmodulin-2 [K02183]
- CALML4 (104683871): calmodulin-like protein 4 [K02183]
